Organism: Fusarium pseudoanthophilum. Proteins placed by automatic annotation (unreviewed entries).

Sub-pathway: myo-inositol from D-glucose 6-phosphate
Step 1 of 2: inositol-3-phosphate synthase (EC 5.5.1.4). Genes: FPANT_5714 (A0A8H5P793)
  D-glucose 6-phosphate = 1D-myo-inositol 3-phosphate [RHEA:10716]
Step 2 of 2: inositol-phosphate phosphatase (EC 3.1.3.25). Genes: FPANT_8045 (A0A8H5P241)
  a myo-inositol phosphate + H2O = myo-inositol + phosphate [RHEA:24056]

Pathway: myo-inositol biosynthesis (polyol metabolism) in Fusarium pseudoanthophilum.
